Path2Models BMID000000141783: Terpenoid backbone biosynthesis
Organism: Vibrio sp. (strain Ex25)
21 reactions and 29 genes.
The model assigns no subsystems; reactions are grouped by the KEGG pathway of their KEGG reaction, so a group may be only a fragment of its pathway. Arrows are two-way because the pipeline did not curate directions.

1. Acetyl-CoA:acetyl-CoA C-acetyltransferase (MNXR341_i), EC 2.3.1.16, 2.3.1.9
   CoA + acetoacetyl-CoA(4-) <-> 2 acetyl-CoA(4-)  (intracellular)
   Genes: VEA_RS16910 [VEA_000375] or VEA_RS17605 [VEA_000519] or VEA_RS22675 [VEA_001545]
   KEGG R00238

2. 1-Deoxy-D-xylulose-5-phosphate pyruvate-lyase (carboxylating) (MNXR1819_i), EC 2.2.1.7
   H(+) + pyruvate + D-glyceraldehyde 3-phosphate <-> CO(2) + 1-deoxy-D-xylulose 5-phosphate(2-)  (intracellular)
   Genes: dxs [VEA_004258] or MetaCyc_GJJG_2782_MONOMER
   KEGG R05636

3. ATP:(R)-5-diphosphomevalonate carboxy-lyase (adding ATP; isopentenyl-diphosphate-forming) (MNXR55296_i), EC 4.1.1.33
   H(+) + CO(2) + ADP + Isopentenyl diphosphate + phosphate <-> ATP + (R)-Mevalonate-5-diphosphate  (intracellular)
   KEGG R01121

4. ATP:(R)-5-phosphomevalonate phosphotransferase (MNXR55839_i), EC 2.7.4.2
   (R)-Mevalonate-5-diphosphate + ADP <-> H(+) + ATP + (R)-5-phosphonatomevalonate(3-)  (intracellular)
   KEGG R03245

5. ATP:(R)-mevalonate 5-phosphotransferase (MNXR3507_i), EC 2.7.1.36
   H(+) + (R)-5-phosphonatomevalonate(3-) + ADP <-> ATP + (R)-mevalonate  (intracellular)
   Genes: MetaCyc_GJJG_1153_MONOMER
   KEGG R02245

6. (R)-Mevalonate:NADP+ oxidoreductase (CoA acylating) (MNXR2981_i), EC 1.1.1.34
   2 H(+) + (3S)-3-hydroxy-3-methylglutaryl-CoA(5-) + 2 NADPH <-> CoA + (R)-mevalonate + 2 NADP(+)  (intracellular)
   Genes: VEA_RS15485 [VEA_000087] or MetaCyc_GJJG_3154_MONOMER
   KEGG R02082

7. (R)-Mevalonate:NAD+ oxidoreductase (CoA-acetylating) (MNXR14942_i), EC 1.1.1.88
   2 H(+) + 2 NADH(2-) + (3S)-3-hydroxy-3-methylglutaryl-CoA(5-) <-> CoA + (R)-mevalonate + 2 NAD(+)  (intracellular)
   Genes: VEA_RS15485 [VEA_000087]
   KEGG R02081

8. R08210 (MNXR55241_i), EC 1.17.1.2
   Dimethylallyl diphosphate + H2O + NAD(+) <-> H(+) + NADH(2-) + 1-hydroxy-2-methyl-2-(E)-butenyl 4-diphosphate  (intracellular)
   Genes: ispH [VEA_004416]
   KEGG R08210

9. (E)-4-hydroxy-3-methylbut-2-en-1-yl-diphosphate:oxidized ferredoxin oxidoreductase (hydrating) (MNXR57061_i), EC 1.17.7.1
   H(+) + 2-C-methyl-D-erythritol 2,4-cyclic diphosphate(2-) + 2 reduced ferredoxin <-> 2 oxidized ferredoxin + H2O + 1-hydroxy-2-methyl-2-(E)-butenyl 4-diphosphate  (intracellular)
   Genes: ispG [VEA_004349] or MetaCyc_GJJG_2873_MONOMER
   KEGG R08689

10. dimethyallyl diphosphate:NADP+ oxidoreductase (MNXR57608_i), EC 1.17.1.2
   Dimethylallyl diphosphate + H2O + NADP(+) <-> H(+) + NADPH + 1-hydroxy-2-methyl-2-(E)-butenyl 4-diphosphate  (intracellular)
   Genes: ispH [VEA_004416] or MetaCyc_GJJG_2947_MONOMER
   KEGG R07219

11. isopentenyl-diphosphate:NAD(P)+ oxidoreductase (MNXR57060_i), EC 1.17.1.2
   H2O + NADP(+) + Isopentenyl diphosphate <-> H(+) + NADPH + 1-hydroxy-2-methyl-2-(E)-butenyl 4-diphosphate  (intracellular)
   Genes: ispH [VEA_004416] or MetaCyc_GJJG_2947_MONOMER
   KEGG R05884

12. isopentenyl-diphosphate:NAD+ oxidoreductase (MNXR55660_i), EC 1.17.1.2
   H2O + NAD(+) + Isopentenyl diphosphate <-> H(+) + NADH(2-) + 1-hydroxy-2-methyl-2-(E)-butenyl 4-diphosphate  (intracellular)
   Genes: ispH [VEA_004416]
   KEGG R08209

13. 1-Deoxy-D-xylulose-5-phosphate isomeroreductase (MNXR1818_i), EC 1.1.1.267
   H(+) + NADPH + 1-deoxy-D-xylulose 5-phosphate(2-) <-> 2-C-methyl-D-erythritol 4-phosphate(2-) + NADP(+)  (intracellular)
   Genes: ispC [VEA_002752] or MetaCyc_GJJG_1243_MONOMER
   KEGG R05688

14. CTP: 2-C-Methyl-D-erythritol 4-phosphate cytidylyltransferase (MNXR3483_i), EC 2.7.7.60
   H(+) + diphosphate(3-) + 4-CDP-2-C-methyl-D-erythritol(2-) <-> H(+) + 2-C-methyl-D-erythritol 4-phosphate(2-) + CTP(3-)  (intracellular)
   Genes: ispD [VEA_002510] or MetaCyc_GJJG_989_MONOMER
   KEGG R05633

15. ATP:4-(Cytidine 5'-diphospho)-2-C-methyl-D-erythritol 2-phosphotransferase (MNXR1102_i), EC 2.7.1.148
   H(+) + 4-CDP-2-C-methyl-D-erythritol 2-phosphate + ADP <-> 4-CDP-2-C-methyl-D-erythritol(2-) + ATP  (intracellular)
   Genes: ispE [VEA_004206] or MetaCyc_GJJG_2710_MONOMER
   KEGG R05634

16. 2-Phospho-4-(cytidine 5'-diphospho)-2-C-methyl-D-erythritol CMP-lyase (cyclizing) (MNXR3474_i), EC 4.6.1.12
   4-CDP-2-C-methyl-D-erythritol 2-phosphate <-> 2-C-methyl-D-erythritol 2,4-cyclic diphosphate(2-) + CMP  (intracellular)
   Genes: ispF [VEA_002511] or MetaCyc_GJJG_990_MONOMER
   KEGG R05637

17. Isopentenyl-diphosphate delta3-delta2-isomerase (MNXR55657_i), EC 5.3.3.2
   Dimethylallyl diphosphate <-> Isopentenyl diphosphate  (intracellular)
   Genes: fni [VEA_000726] or MetaCyc_GJJG_3238_MONOMER or MetaCyc_GJJG_3793_MONOMER
   KEGG R01123

18. GPPSYN-RXN (MNXR55238_i), EC 2.5.1.1, 2.5.1.10, 2.5.1.29
   Dimethylallyl diphosphate + Isopentenyl diphosphate <-> Geranyl diphosphate + diphosphate(3-)  (intracellular)
   Genes: ispA [VEA_004257] or MetaCyc_GJJG_2781_MONOMER
   KEGG R01658

19. Geranyl-diphosphate:isopentenyl-diphosphate geranyltrans-transferase (MNXR55607_i), EC 2.5.1.1, 2.5.1.10, 2.5.1.29
   Geranyl diphosphate + Isopentenyl diphosphate <-> diphosphate(3-) + Farnesyl diphosphate  (intracellular)
   Genes: ispA [VEA_004257] or MetaCyc_GJJG_66_MONOMER or MetaCyc_GJJG_2781_MONOMER
   KEGG R02003

20. (2E,6E)-farnesyl-diphosphate:isopentenyl-diphosphate cistransferase (adding 8 isopentenyl units) (MNXR55990_i), EC 2.5.1.31
   Farnesyl diphosphate + 8 Isopentenyl diphosphate <-> 8 diphosphate(3-) + Undecaprenyl diphosphate  (intracellular)
   Genes: VEA_RS06060 [VEA_002750] or MetaCyc_GJJG_1241_MONOMER
   KEGG R06447

21. (2E,6E)-farnesyl-diphosphate:isopentenyl-diphosphate farnesyltranstransferase (adding 5 isopentenyl units) (MNXR55805_i), EC 2.5.1.90
   Farnesyl diphosphate + 5 Isopentenyl diphosphate <-> 5 diphosphate(3-) + all-trans-Octaprenyl diphosphate  (intracellular)
   Genes: ispB [VEA_001674]
   KEGG R09248

Genes: VEA_RS16910, VEA_RS17605, VEA_RS22675, dxs, MetaCyc_GJJG_2782_MONOMER, ispC, MetaCyc_GJJG_1243_MONOMER, ispD, MetaCyc_GJJG_989_MONOMER, ispE, MetaCyc_GJJG_2710_MONOMER, ispF, MetaCyc_GJJG_990_MONOMER, ispG, MetaCyc_GJJG_2873_MONOMER, VEA_RS15485, MetaCyc_GJJG_3154_MONOMER, ispH, MetaCyc_GJJG_2947_MONOMER, fni, MetaCyc_GJJG_3238_MONOMER, MetaCyc_GJJG_3793_MONOMER, ispA, MetaCyc_GJJG_2781_MONOMER, MetaCyc_GJJG_66_MONOMER, VEA_RS06060, MetaCyc_GJJG_1241_MONOMER, ispB, MetaCyc_GJJG_1153_MONOMER